DNA damage response > base excision repair (BER) > flap structure-specific endonuclease (FEN1)
Arabidopsis thaliana, MapMan bin assignment (PLAZA 5.0)

Identifier: 14.5.8
Parent bin: DNA damage response > base excision repair (BER)

Genes assigned to this bin (1):
- AT5G26680 (5'-3' exonuclease family protein)
